Polypeptide chain elongation in Dactylellina haptotyla CBS 200.50

Class: Protein biosynthesis. Proteins placed by automatic annotation (unreviewed entries).

Member. Genes: H072_2029 (S8BWG3)
  ATP + H2O = ADP + phosphate + H(+) [RHEA:13065]
Other members. Genes: MEF1 (H072_3816, S8AGB5)
